L-arginine biosynthesis in Collybiopsis confluens

Class: Amino-acid biosynthesis. Proteins placed by automatic annotation (unreviewed entries).

Sub-pathway: N(2)-acetyl-L-ornithine from L-glutamate
Step 1 of 4: amino-acid N-acetyltransferase (EC 2.3.1.1). Genes: D9757_005418 (A0A8H5HM23)
  L-glutamate + acetyl-CoA = N-acetyl-L-glutamate + CoA + H(+) [RHEA:24292]
Step 1 of 4: amino-acid N-acetyltransferase (EC 2.3.1.1); glutamate N-acetyltransferase (EC 2.3.1.35). Genes: D9757_001225 (A0A8H5MGJ6)
  L-glutamate + acetyl-CoA = N-acetyl-L-glutamate + CoA + H(+) [RHEA:24292]
  N(2)-acetyl-L-ornithine + L-glutamate = N-acetyl-L-glutamate + L-ornithine [RHEA:15349]
Step 2 of 4: acetylglutamate kinase (EC 2.7.2.8). Genes: D9757_003086 (A0A8H5HXB7)
  N-acetyl-L-glutamate + ATP = N-acetyl-L-glutamyl 5-phosphate + ADP [RHEA:14629]
